MapMan bin: Solute transport > channels > MCU calcium uniporter complex
Species: Beta vulgaris
Database: MapMan bin assignment (PLAZA 5.0)
Identifier: 24.3.15
Parent bin: Solute transport > channels
Child terms with annotated genes: Solute transport > channels > MCU calcium uniporter complex > channel component MCU (2); Solute transport > channels > MCU calcium uniporter complex > regulator component MICU (2)

Solute transport > channels > MCU calcium uniporter complex > channel component MCU (2):
EL10Ac6g14888 EL10Ac7g18228

Solute transport > channels > MCU calcium uniporter complex > regulator component MICU (2):
EL10Ac8g18797, EL10Ac2g04165
